Reactions with no subsystem in Lactobacillus zeae DSM 20178 KCTC 3804
Subsystem of AGORA2 Lactobacillus zeae DSM 20178 KCTC 3804, a genome-scale metabolic model of Lactobacillus zeae DSM 20178 KCTC 3804, version 2.01. It holds 4 reactions and 1 gene.

reaction | equation | compartment | EC | gene rule | PMID
R_6OH_WARF_GLC_GLCAASE: R-6-Hydroxywarfarin Glucuronate beta-glucuronidase | R-6-Hydroxywarfarin Glucuronate + H2O => R-6-Hydroxywarfarin + D-glucuronate + 2 H+ | cytoplasm | - | 1046597.4.1246_56.peg | -
R_7OH_WARF_GLC_GLCAASE: R-7-Hydroxy Warfarin Glucuronate beta-glucuronidase | R-7-Hydroxy Warfarin Glucuronate + H2O => R-7-Hydroxywarfarin + D-glucuronate + 2 H+ | cytoplasm | - | 1046597.4.1246_56.peg | -
R_8OH_WARF_GLC_GLCAASE: R-8-Hydroxywarfarin Glucuronate beta-glucuronidase | R-8-Hydroxywarfarin Glucuronate + H2O => R-8-Hydroxywarfarin + D-glucuronate + 2 H+ | cytoplasm | - | 1046597.4.1246_56.peg | -
bio1 | 0.0030965 10-Formyltetrahydrofolate + 0.0030965 2-Demethylmenaquinone 8 + 0.0030965 5-Methyltetrahydrofolate + 0.0030965 acyl carrier protein + 0.025011 Peptidoglycan polymer (n subunits) + 0.0030965 Adenosylcobalamin + 0.42793 L-alanine + 0.0030965 S-Adenosyl-L-methionine + 0.2467 L-arginine + 0.20083 L-asparagine + 0.20083 L-aspartate + 40.1102 ATP + 0.0030965 calcium(2+) + 0.0030965 Chloride + 0.010648 cardiolipin (tetraoctadecanoyl, n-C18:0) + 0.010648 cardiolipin (14-methyl-hexadecanoyl, anteiso-C17) + 0.010648 cardiolipin (15-methyl-hexadecanoyl, iso-C17) + 0.0030965 CoA + 0.0030965 Co2+ + 0.084104 CTP + 0.0030965 Cu2+ + 0.076147 L-cysteine + 0.016694 dATP + 0.015348 dCTP + 0.015348 dGTP + DNA replication + 0.016694 dTTP + 0.0030965 FAD + 0.0030965 Fe2+ + 0.0030965 Fe3+ + 0.21909 L-glutamine + 0.21909 L-glutamate + 0.50987 Glycine + 0.001806 glycerol teichoic acid (n=45), linked, unsubstituted + 0.001806 glycerol teichoic acid (n=45), linked, D-ala substituted + 0.001806 glycerol teichoic acid (n=45), linked, glucose substituted + 0.0030965 Reduced glutathione + 0.13541 GTP + 35.5403 H2O + 0.079264 L-histidine + 0.2418 L-isoleucine + 0.0030965 potassium + 0.37539 L-leucine + 0.28544 L-lysine + 0.1278 L-methionine + 0.0030965 magnesium + 0.0030965 Mn2+ + 0.0030965 Menaquinone 8 + 0.0030965 NAD+ + 0.0030965 NADP+ + 0.010648 phosphatidylethanolamine (dioctadecanoyl, n-C18:0) + 0.010648 Phosphatidylethanolamine (14-methyl-hexadecanoyl, anteiso-C17) + 0.010648 Phosphatidylethanolamine (15-methyl-hexadecanoyl, iso-C17) + 0.010648 Phosphatidylglycerol (dioctadecanoyl, n-C18:0) + 0.010648 Phosphatidylglycerol (14-methyl-hexadecanoyl, anteiso-C17) + 0.010648 Phosphatidylglycerol (15-methyl-hexadecanoyl, iso-C17) + 0.15452 L-phenylalanine + 0.0030965 Protoheme + 0.18435 L-proline + Protein biosynthesis + 0.0030965 Putrescine + 0.0030965 Pyridoxal 5-phosphate + 0.0030965 Ubiquinone-8 + 0.0030965 Riboflavin + RNA transcription + 0.17946 L-serine + 0.0030965 Siroheme + 0.0030965 sulfate + 0.0030965 Spermidine + 0.001885 minor teichoic acid (acetylgalactosamine glucose phosphate, n=30) + 0.001806 teichuronic acid (GlcA + GalNac, 45 repeating unit) + 0.0030965 5,6,7,8-Tetrahydrofolate + 0.0030965 Thiamine diphosphate + 0.21107 L-threonine + 0.047202 L-tryptophan + 0.12068 L-tyrosine + 0.025011 Undecaprenyl diphosphate + 0.001806 UDP-D-glucuronate + 0.090832 UTP + 0.35223 L-valine + 0.0030965 Zinc => 0.025011 Peptidoglycan polymer (n-1 subunits) + 40 ADP + 0.0030965 apoprotein + Produced biomass + 0.0030965 Cobinamide + 0.0030965 5,6-Dimethylbenzimidazole + 40 H+ + 39.9969 phosphate + 0.4846 Diphosphate | cytoplasm | - | - | -